Organism: Zea mays NC358
Source: MaizeGDB_E2P2_NC358 E2P2 pathway table (computationally predicted pathway/genome database)

Reactions in order:
1. a 1-phosphatidyl-1D-myo-inositol 4,5-bisphosphate + H2O => a 1-phosphatidyl-1D-myo-inositol 5-phosphate + phosphate (EC 3.1.3.78)
   no enzyme is linked to this step in the database
   follows step 3
2. 1-phosphatidyl-1D-myo-inositol 3,5-bisphosphate + H2O => a 1-phosphatidyl-1D-myo-inositol 5-phosphate + phosphate (EC 3.1.3.95)
   enzyme: phosphatidylinositol-3,5-bisphosphate 3-phosphatase, encoded by Zm00037ab039560, Zm00037ab218210, Zm00037ab218220
3. a 1-phosphatidyl-1D-myo-inositol 5-phosphate + ATP => a 1-phosphatidyl-1D-myo-inositol 4,5-bisphosphate + ADP + H+ (EC 2.7.1.149)
   no enzyme is linked to this step in the database
   follows step 1
4. a 1-phosphatidyl-1D-myo-inositol 4,5-bisphosphate + H2O => a 1,2-diacyl-sn-glycerol + D-myo-inositol (1,4,5)-trisphosphate + H+ (EC 3.1.4.11)
   enzyme: phosphoinositide phospholipase C, encoded by Zm00037ab013790, Zm00037ab111820, Zm00037ab231490, Zm00037ab231510, Zm00037ab397750

Genes (8): Zm00037ab039560, Zm00037ab218210, Zm00037ab218220, Zm00037ab013790, Zm00037ab111820, Zm00037ab231490, Zm00037ab231510, Zm00037ab397750

This is the pathway D-myo-inositol-5-phosphate metabolism

Identifier: PWY-6367
Pathway class: Cyclitol Biosynthesis; Phospholipid Biosynthesis
Linked pathways: 1-phosphatidyl-1D-myo-inositol 3,5-bisphosphate -> 3-phosphoinositide biosynthesis; D-myo-inositol (1,4,5)-trisphosphate -> D-myo-inositol (1,4,5)-trisphosphate degradation -> D-myo-inositol (1,3,4)-trisphosphate biosynthesis
Evidence in the reference record: experimental
References: PMID 18774718

Summary (from the reference record of this pathway):
General Background myo-Inositol-containing phospholipids play an important role in the control of cellular functions within eukaryotic cells, being part of the intracellular signal transductions pathways from various regulators, including hormones, neurotransmitters, growth factors, and serum [PMID 164246]. When these regulators interact with their receptors in cell membranes, they induce the hydrolysis of certain phosphoinositides to produce second messenger molecules. phosphatidylinositol 5-phosphate was discovered in 1997 in mammalian fibroblasts as a source for phosphatidylinositol 4,5-bisphosphate [PMID 9367159], and is still considered the least-characterized member of the phosphoinositol family. It is believed to play a role as a regulator of membrane trafficking [PMID 18774718]. The best established pathway for the synthesis of phosphatidylinositol 5-phosphate is the dephosphorylation of 1-phosphatidyl-1D-myo-inositol 3,5-bisphosphate, catalyzed by a number of myotubularin-related phosphatases, such as MTMR3 [PMID 11676921] and MTMR14 [PMID 17008356]. Another source for the compound is the removal of the 4-phosphate group from a 1-phosphatidyl-1D-myo-inositol 4,5-bisphosphate by either of two dedicated phsphatases, encoded by TMEM55A and TMEM55B [PMID 16365287]. It has been shown that phosphatidylinositol 5-phosphate is phosphorylated to a 1-phosphatidyl-1D-myo-inositol 4,5-bisphosphate by phosphatidylinositol-5-phosphate 4-kinase, encoded by PIP4K2A [PMID 9367159]. However, the concentration of phosphatidylinositol 5-phosphate in the cell is very low (about 2% of phosphatidylinositol 4-phosphate), and thus it is unlikely that its main role is as a source of a 1-phosphatidyl-1D-myo-inositol 4,5-bisphosphate biosynthesis. However, the exact role of this compound in the cell is still unknown.
